Protein translocation > plasmodesmata intercellular trafficking > regulatory protein (SIEL)
Brassica napus, MapMan bin assignment (PLAZA 5.0)

Identifier: 23.6.1
Parent bin: Protein translocation > plasmodesmata intercellular trafficking

Genes assigned to this bin (2):
- A05p40010
- C05p59050
